Cell Envelope Biosynthesis in Leptospira borgpetersenii serovar Hardjo bovis str L550
Subsystem of EMBL GEMs Leptospira borgpetersenii serovar Hardjo bovis str L550, a genome-scale metabolic model of Leptospira borgpetersenii serovar Hardjo bovis str L550. It holds 97 reactions and 38 genes.
The model file names no subsystems; reactions are grouped by the subsystem or pathway that their identifiers have in BiGG, VMH, KEGG or MetaCyc, so a group may be only a fragment of its pathway.

reaction | equation | compartment | EC | gene rule | PMID
3-oxoacyl-[acyl-carrier-protein] reductase (n-C4:0) | Acetoacetyl-ACP + H+ + Nicotinamide adenine dinucleotide phosphate - reduced <-> (3R)-3-Hydroxyacyl-[acyl-carrier protein] + Nicotinamide adenine dinucleotide phosphate | cytosol | 1.1.1.100 | WP_011669763.1 or WP_011669930.1 or WP_011670931.1 | -
3-hydroxyacyl-[acyl-carrier-protein] dehydratase (n-C4:0) | (3R)-3-Hydroxyacyl-[acyl-carrier protein] -> But-2-enoyl-[acyl-carrier protein] + H2O | cytosol | 4.2.1.58 | - | -
Enoyl-[acyl-carrier-protein] reductase (NADPH) (n-C4:0) | But-2-enoyl-[acyl-carrier protein] + H+ + Nicotinamide adenine dinucleotide phosphate - reduced -> Butyryl-ACP (n-C4:0ACP) + Nicotinamide adenine dinucleotide phosphate | cytosol | 2.3.1.86 | - | -
3-oxoacyl-[acyl-carrier-protein] synthase (n-C6:0) | Butyryl-ACP (n-C4:0ACP) + H+ + Malonyl-[acyl-carrier protein] -> 3-Oxohexanoyl-[acyl-carrier protein] + Acyl carrier protein + CO2 | cytosol | 2.3.1.86 | WP_002722728.1 or WP_002735443.1 | -
3-oxoacyl-[acyl-carrier-protein] reductase (n-C6:0) | 3-Oxohexanoyl-[acyl-carrier protein] + H+ + Nicotinamide adenine dinucleotide phosphate - reduced <-> (R)-3-Hydroxyhexanoyl-[acyl-carrier protein] + Nicotinamide adenine dinucleotide phosphate | cytosol | 2.3.1.86 | WP_011669763.1 or WP_011669930.1 or WP_011670931.1 | -
3-hydroxyacyl-[acyl-carrier-protein] dehydratase (n-C6:0) | (R)-3-Hydroxyhexanoyl-[acyl-carrier protein] -> H2O + Trans-Hex-2-enoyl-[acyl-carrier protein] | cytosol | 4.2.1.59 | - | -
Enoyl-[acyl-carrier-protein] reductase (NADPH) (n-C6:0) | H+ + Nicotinamide adenine dinucleotide phosphate - reduced + Trans-Hex-2-enoyl-[acyl-carrier protein] -> Hexanoyl-ACP (n-C6:0ACP) + Nicotinamide adenine dinucleotide phosphate | cytosol | 2.3.1.86 | - | -
3-oxoacyl-[acyl-carrier-protein] synthase (n-C8:0) | H+ + Hexanoyl-ACP (n-C6:0ACP) + Malonyl-[acyl-carrier protein] -> 3-Oxooctanoyl-[acyl-carrier protein] + Acyl carrier protein + CO2 | cytosol | 2.3.1.86 | WP_002722728.1 or WP_002735443.1 | -
3-oxoacyl-[acyl-carrier-protein] reductase (n-C8:0) | 3-Oxooctanoyl-[acyl-carrier protein] + H+ + Nicotinamide adenine dinucleotide phosphate - reduced <-> (R)-3-Hydroxyoctanoyl-[acyl-carrier protein] + Nicotinamide adenine dinucleotide phosphate | cytosol | 2.3.1.86 | WP_011669763.1 or WP_011669930.1 or WP_011670931.1 | -
3-hydroxyacyl-[acyl-carrier-protein] dehydratase (n-C8:0) | (R)-3-Hydroxyoctanoyl-[acyl-carrier protein] -> H2O + Trans-Oct-2-enoyl-[acyl-carrier protein] | cytosol | 4.2.1.59 | - | -
Enoyl-[acyl-carrier-protein] reductase (NADPH) (n-C8:0) | H+ + Nicotinamide adenine dinucleotide phosphate - reduced + Trans-Oct-2-enoyl-[acyl-carrier protein] -> Nicotinamide adenine dinucleotide phosphate + Octanoyl-ACP (n-C8:0ACP) | cytosol | 2.3.1.86 | - | -
3-oxoacyl-[acyl-carrier-protein] synthase (n-C10:0) | H+ + Malonyl-[acyl-carrier protein] + Octanoyl-ACP (n-C8:0ACP) -> 3-Oxodecanoyl-[acyl-carrier protein] + Acyl carrier protein + CO2 | cytosol | 2.3.1.86 | WP_002722728.1 or WP_002735443.1 | -
3-oxoacyl-[acyl-carrier-protein] reductase (n-C10:0) | 3-Oxodecanoyl-[acyl-carrier protein] + H+ + Nicotinamide adenine dinucleotide phosphate - reduced <-> (R)-3-Hydroxydecanoyl-[acyl-carrier protein] + Nicotinamide adenine dinucleotide phosphate | cytosol | 2.3.1.86 | WP_011669763.1 or WP_011669930.1 or WP_011670931.1 | -
3-hydroxyacyl-[acyl-carrier-protein] dehydratase (n-C10:0) | (R)-3-Hydroxydecanoyl-[acyl-carrier protein] -> H2O + Trans-Dec-2-enoyl-[acyl-carrier protein] | cytosol | 4.2.1.59 | - | -
Trans-2-decenoyl-ACP isomerase | Trans-Dec-2-enoyl-[acyl-carrier protein] <-> Cis-dec-3-enoyl-[acyl-carrier protein] (n-C10:1) | cytosol | - | - | -
3-oxoacyl-[acyl-carrier-protein] synthase (n-C12:1) | Cis-dec-3-enoyl-[acyl-carrier protein] (n-C10:1) + H+ + Malonyl-[acyl-carrier protein] -> 3-oxo-cis-dodec-5-enoyl-[acyl-carrier protein] + Acyl carrier protein + CO2 | cytosol | 2.3.1.41 | WP_002722728.1 or WP_002735443.1 | -
3-oxoacyl-[acyl-carrier-protein] reductase (n-C12:1) | 3-oxo-cis-dodec-5-enoyl-[acyl-carrier protein] + H+ + Nicotinamide adenine dinucleotide phosphate - reduced -> (R)-3-hydroxy-cis-dodec-5-enoyl-[acyl-carrier protein] + Nicotinamide adenine dinucleotide phosphate | cytosol | 1.1.1.100 | WP_011669763.1 or WP_011669930.1 or WP_011670931.1 | -
3-hydroxyacyl-[acyl-carrier-protein] dehydratase (n-C12:1) | (R)-3-hydroxy-cis-dodec-5-enoyl-[acyl-carrier protein] -> H2O + Trans-3-cis-5-dodecenoyl-[acyl-carrier protein] | cytosol | 4.2.1.61 | - | -
Enoyl-[acyl-carrier-protein] reductase (NADPH) (n-C12:1) | H+ + Nicotinamide adenine dinucleotide phosphate - reduced + Trans-3-cis-5-dodecenoyl-[acyl-carrier protein] -> Cis-dodec-5-enoyl-[acyl-carrier protein] (n-C12:1) + Nicotinamide adenine dinucleotide phosphate | cytosol | 1.3.1.10 | - | -
3-oxoacyl-[acyl-carrier-protein] synthase (n-C14:1) | Cis-dodec-5-enoyl-[acyl-carrier protein] (n-C12:1) + H+ + Malonyl-[acyl-carrier protein] -> 3-oxo-cis-myristol-7-eoyl-[acyl-carrier protein] + Acyl carrier protein + CO2 | cytosol | 2.3.1.41 | WP_002722728.1 or WP_002735443.1 | -
3-oxoacyl-[acyl-carrier-protein] reductase (n-C14:1) | 3-oxo-cis-myristol-7-eoyl-[acyl-carrier protein] + H+ + Nicotinamide adenine dinucleotide phosphate - reduced -> (R)-3-hydroxy-cis-myristol-7-eoyl-[acyl-carrier protein] + Nicotinamide adenine dinucleotide phosphate | cytosol | 1.1.1.100 | WP_011669763.1 or WP_011669930.1 or WP_011670931.1 | -
3-hydroxyacyl-[acyl-carrier-protein] dehydratase (n-C14:1) | (R)-3-hydroxy-cis-myristol-7-eoyl-[acyl-carrier protein] -> H2O + Trans-3-cis-7-myristoleoyl-[acyl-carrier protein] | cytosol | 4.2.1.61 | - | -
Enoyl-[acyl-carrier-protein] reductase (NADPH) (n-C14:1) | H+ + Nicotinamide adenine dinucleotide phosphate - reduced + Trans-3-cis-7-myristoleoyl-[acyl-carrier protein] -> Nicotinamide adenine dinucleotide phosphate + Cis-tetradec-7-enoyl-[acyl-carrier protein] (n-C14:1) | cytosol | 1.3.1.10 | - | -
3-oxoacyl-[acyl-carrier-protein] synthase (n-C16:1) | H+ + Malonyl-[acyl-carrier protein] + Cis-tetradec-7-enoyl-[acyl-carrier protein] (n-C14:1) -> 3-oxo-cis-palm-9-eoyl-[acyl-carrier protein] + Acyl carrier protein + CO2 | cytosol | 2.3.1.41 | WP_002722728.1 or WP_002735443.1 | -
3-oxoacyl-[acyl-carrier-protein] reductase (n-C16:1) | 3-oxo-cis-palm-9-eoyl-[acyl-carrier protein] + H+ + Nicotinamide adenine dinucleotide phosphate - reduced -> (R)-3-hydroxy-cis-palm-9-eoyl-[acyl-carrier protein] + Nicotinamide adenine dinucleotide phosphate | cytosol | 1.1.1.100 | WP_011669763.1 or WP_011669930.1 or WP_011670931.1 | -
3-hydroxyacyl-[acyl-carrier-protein] dehydratase (n-C16:1) | (R)-3-hydroxy-cis-palm-9-eoyl-[acyl-carrier protein] -> H2O + Trans-3-cis-9-palmitoleoyl-[acyl-carrier protein] | cytosol | 4.2.1.61 | - | -
Enoyl-[acyl-carrier-protein] reductase (NADH) (n-C16:1) | H+ + Nicotinamide adenine dinucleotide - reduced + Trans-3-cis-9-palmitoleoyl-[acyl-carrier protein] -> Cis-hexadec-9-enoyl-[acyl-carrier protein] (n-C16:1) + Nicotinamide adenine dinucleotide | cytosol | 1.3.1.9 | - | -
3-oxoacyl-[acyl-carrier-protein] synthase (n-C18:1) | H+ + Cis-hexadec-9-enoyl-[acyl-carrier protein] (n-C16:1) + Malonyl-[acyl-carrier protein] -> 3-oxo-cis-vacc-11-enoyl-[acyl-carrier protein] + Acyl carrier protein + CO2 | cytosol | 2.3.1.179 | WP_002722728.1 or WP_002735443.1 | -
3-oxoacyl-[acyl-carrier-protein] reductase (n-C18:1) | 3-oxo-cis-vacc-11-enoyl-[acyl-carrier protein] + H+ + Nicotinamide adenine dinucleotide phosphate - reduced -> (R)-3-hydroxy-cis-vacc-11-enoyl-[acyl-carrier protein] + Nicotinamide adenine dinucleotide phosphate | cytosol | 1.1.1.100 | WP_011669763.1 or WP_011669930.1 or WP_011670931.1 | -
3-hydroxyacyl-[acyl-carrier-protein] dehydratase (n-C18:1) | (R)-3-hydroxy-cis-vacc-11-enoyl-[acyl-carrier protein] -> H2O + Trans-3-cis-11-vacceoyl-[acyl-carrier protein] | cytosol | 4.2.1.61 | - | -
Enoyl-[acyl-carrier-protein] reductase (NADPH) (n-C18:1) | H+ + Nicotinamide adenine dinucleotide phosphate - reduced + Trans-3-cis-11-vacceoyl-[acyl-carrier protein] -> Nicotinamide adenine dinucleotide phosphate + Cis-octadec-11-enoyl-[acyl-carrier protein] (n-C18:1) | cytosol | 1.3.1.10 | - | -
Acyl-[acyl-carrier-protein] synthetase  (n-C14:1) | Acyl carrier protein + ATP + Tetradecenoate (n-C14:1) -> AMP + Diphosphate + Cis-tetradec-7-enoyl-[acyl-carrier protein] (n-C14:1) | cytosol | 6.2.1.20 | - | -
Acyl-[acyl-carrier-protein] synthetase  (n-C18:0) | Acyl carrier protein + ATP + Octadecanoate (n-C18:0) -> AMP + Octadecanoyl-ACP (n-C18:0ACP) + Diphosphate | cytosol | 6.2.1.20 | - | -
Acyl-[acyl-carrier-protein] synthetase  (n-C8:0) | Acyl carrier protein + ATP + Octanoate (n-C8:0) -> AMP + Octanoyl-ACP (n-C8:0ACP) + Diphosphate | cytosol | 6.2.1. | - | -
3-oxoacyl-[acyl-carrier-protein] synthase (n-C12:0) | Decanoyl-ACP (n-C10:0ACP) + H+ + Malonyl-[acyl-carrier protein] -> 3-Oxododecanoyl-[acyl-carrier protein] + Acyl carrier protein + CO2 | cytosol | 2.3.1.86 | WP_002722728.1 or WP_002735443.1 | -
3-oxoacyl-[acyl-carrier-protein] reductase (n-C12:0) | 3-Oxododecanoyl-[acyl-carrier protein] + H+ + Nicotinamide adenine dinucleotide phosphate - reduced <-> (R)-3-Hydroxydodecanoyl-[acyl-carrier protein] + Nicotinamide adenine dinucleotide phosphate | cytosol | 2.3.1.86 | WP_011669763.1 or WP_011669930.1 or WP_011670931.1 | -
3-oxoacyl-[acyl-carrier-protein] synthase (n-C14:0) | Dodecanoyl-ACP (n-C12:0ACP) + H+ + Malonyl-[acyl-carrier protein] -> 3-Oxotetradecanoyl-[acyl-carrier protein] + Acyl carrier protein + CO2 | cytosol | 2.3.1.86 | WP_002722728.1 or WP_002735443.1 | -
3-oxoacyl-[acyl-carrier-protein] reductase (n-C14:0) | 3-Oxotetradecanoyl-[acyl-carrier protein] + H+ + Nicotinamide adenine dinucleotide phosphate - reduced <-> (R)-3-Hydroxytetradecanoyl-[acyl-carrier protein] + Nicotinamide adenine dinucleotide phosphate | cytosol | 2.3.1.86 | WP_011669763.1 or WP_011669930.1 or WP_011670931.1 | -
3-oxoacyl-[acyl-carrier-protein] synthase (n-C16:0) | H+ + Malonyl-[acyl-carrier protein] + Myristoyl-ACP (n-C14:0ACP) -> 3-Oxohexadecanoyl-[acyl-carrier protein] + Acyl carrier protein + CO2 | cytosol | 2.3.1.86 | WP_002722728.1 or WP_002735443.1 | -
3-oxoacyl-[acyl-carrier-protein] reductase (n-C16:0) | 3-Oxohexadecanoyl-[acyl-carrier protein] + H+ + Nicotinamide adenine dinucleotide phosphate - reduced <-> R-3-hydroxypalmitoyl-[acyl-carrier protein] + Nicotinamide adenine dinucleotide phosphate | cytosol | 2.3.1.86 | WP_011669763.1 or WP_011669930.1 or WP_011670931.1 | -
3-hydroxyacyl-[acyl-carrier-protein] dehydratase (n-C16:0) | R-3-hydroxypalmitoyl-[acyl-carrier protein] -> H2O + Trans-Hexadec-2-enoyl-[acyl-carrier protein] | cytosol | 4.2.1.59 | - | -
Enoyl-[acyl-carrier-protein] reductase (NADPH) (n-C16:0) | H+ + Nicotinamide adenine dinucleotide phosphate - reduced + Trans-Hexadec-2-enoyl-[acyl-carrier protein] -> Nicotinamide adenine dinucleotide phosphate + Palmitoyl-ACP (n-C16:0ACP) | cytosol | 1.3.1.10 | - | -
3-oxoacyl-[acyl-carrier-protein] synthase (n-C18:0) | H+ + Malonyl-[acyl-carrier protein] + Palmitoyl-ACP (n-C16:0ACP) -> 3-Oxooctadecanoyl-[acyl-carrier protein] + Acyl carrier protein + CO2 | cytosol | 2.3.1.41 | WP_002722728.1 or WP_002735443.1 | -
3-oxoacyl-[acyl-carrier-protein] reductase (n-C18:0) | 3-Oxooctadecanoyl-[acyl-carrier protein] + H+ + Nicotinamide adenine dinucleotide phosphate - reduced <-> (R)-3-Hydroxyoctadecanoyl-[acyl-carrier protein] + Nicotinamide adenine dinucleotide phosphate | cytosol | 1.1.1.100 | WP_011669763.1 or WP_011669930.1 or WP_011670931.1 | -
3-hydroxyacyl-[acyl-carrier-protein] dehydratase (n-C18:0) | (R)-3-Hydroxyoctadecanoyl-[acyl-carrier protein] -> H2O + Trans-octadec-2-enoyl-[acyl-carrier protein] | cytosol | 4.2.1.61 | - | -
Enoyl-[acyl-carrier-protein] reductase (NADPH) (n-C18:0) | H+ + Nicotinamide adenine dinucleotide phosphate - reduced + Trans-octadec-2-enoyl-[acyl-carrier protein] -> Nicotinamide adenine dinucleotide phosphate + Octadecanoyl-ACP (n-C18:0ACP) | cytosol | 1.3.1.10 | - | -
D-alanine-D-alanine ligase (reversible) | 2 D-Alanine + ATP <-> ADP + D-Alanyl-D-alanine + H+ + Phosphate | cytosol | 6.3.2.4 | WP_002721946.1 or WP_011669842.1 | -
UDP-N-acetylmuramoyl-L-alanyl-D-glutamyl-meso-2,6-diaminopimeloyl-D-alanyl-D-alanine synthetase | D-Alanyl-D-alanine + ATP + UDP-N-acetylmuramoyl-L-alanyl-D-gamma-glutamyl-meso-2,6-diaminopimelate -> ADP + H+ + Phosphate + UDP-N-acetylmuramoyl-L-alanyl-D-glutamyl-meso-2,6-diaminopimeloyl-D-alanyl-D-alanine | cytosol | 6.3.2.10 | WP_011670544.1 | -
Phospho-N-acetylmuramoyl-pentapeptide-transferase (meso-2,6-diaminopimelate) | Undecaprenyl phosphate + UDP-N-acetylmuramoyl-L-alanyl-D-glutamyl-meso-2,6-diaminopimeloyl-D-alanyl-D-alanine -> Undecaprenyl-diphospho-N-acetylmuramoyl-L-alanyl-D-glutamyl-meso-2,6-diaminopimeloyl-D-alanyl-D-alanine + UMP | cytosol | 2.7.8.13 | WP_011670912.1 | -
UDP-N-acetylglucosamine-N-acetylmuramyl-(pentapeptide)pyrophosphoryl-undecaprenol N-acetylglucosamine transferase | UDP-N-acetyl-D-glucosamine + Undecaprenyl-diphospho-N-acetylmuramoyl-L-alanyl-D-glutamyl-meso-2,6-diaminopimeloyl-D-alanyl-D-alanine -> H+ + Undecaprenyl-diphospho-N-acetylmuramoyl-(N-acetylglucosamine)-L-ala-D-glu-meso-2,6-diaminopimeloyl-D-ala-D-ala + UDP | cytosol | 2.4.1.227 | WP_011670913.1 | -
Fatty-acid-CoA ligase (decanoate transport via vectoral Co-A coupling) | ATP [cytosol] + Coenzyme A [cytosol] + Decanoate (n-C10:0) [periplasm] + H+ [periplasm] -> AMP [cytosol] + Decanoyl-CoA (n-C10:0CoA) [cytosol] + H+ [cytosol] + Diphosphate [cytosol] | several | - | WP_011670613.1 | -
Fatty-acid-CoA ligase (dodecanoate transport via vectoral Co-A coupling) | ATP [cytosol] + Coenzyme A [cytosol] + Dodecanoate (n-C12:0) [periplasm] + H+ [periplasm] -> AMP [cytosol] + Dodecanoyl-CoA (n-C12:0CoA) [cytosol] + H+ [cytosol] + Diphosphate [cytosol] | several | - | WP_011670613.1 | -
Fatty-acid-CoA ligase (tetradecanoate transport via vectoral Co-A coupling) | ATP [cytosol] + Coenzyme A [cytosol] + H+ [periplasm] + Tetradecanoate (n-C14:0) [periplasm] -> AMP [cytosol] + H+ [cytosol] + Diphosphate [cytosol] + Tetradecanoyl-CoA (n-C14:0CoA) [cytosol] | several | - | WP_011670613.1 | -
Fatty-acid-CoA ligase (tetradecenoate transport via vectoral Co-A coupling) | ATP [cytosol] + Coenzyme A [cytosol] + H+ [periplasm] + Tetradecenoate (n-C14:1) [periplasm] -> AMP [cytosol] + H+ [cytosol] + Diphosphate [cytosol] + Tetradecenoyl-CoA (n-C14:1CoA) [cytosol] | several | - | WP_011670613.1 | -
Fatty-acid-CoA ligase (hexadecanoate transport via vectoral Co-A coupling) | ATP [cytosol] + Coenzyme A [cytosol] + H+ [periplasm] + Hexadecanoate (n-C16:0) [periplasm] -> AMP [cytosol] + H+ [cytosol] + Palmitoyl-CoA (n-C16:0CoA) [cytosol] + Diphosphate [cytosol] | several | - | WP_011670613.1 | -
Fatty-acid-CoA ligase (hexadecenoate transport via vectoral Co-A coupling) | ATP [cytosol] + Coenzyme A [cytosol] + H+ [periplasm] + Hexadecenoate (n-C16:1) [periplasm] -> AMP [cytosol] + H+ [cytosol] + Hexadecenoyl-CoA (n-C16:1CoA) [cytosol] + Diphosphate [cytosol] | several | - | WP_011670613.1 | -
Fatty-acid-CoA ligase (octadecanoate transport via vectoral Co-A coupling) | ATP [cytosol] + Coenzyme A [cytosol] + H+ [periplasm] + Octadecanoate (n-C18:0) [periplasm] -> AMP [cytosol] + H+ [cytosol] + Diphosphate [cytosol] + Stearoyl-CoA (n-C18:0CoA) [cytosol] | several | - | WP_011670613.1 | -
Fatty-acid-CoA ligase (octadecenoate transport via vectoral Co-A coupling) | ATP [cytosol] + Coenzyme A [cytosol] + H+ [periplasm] + Octadecenoate (n-C18:1) [periplasm] -> AMP [cytosol] + H+ [cytosol] + Octadecenoyl-CoA (n-C18:1CoA) [cytosol] + Diphosphate [cytosol] | several | - | WP_011670613.1 | -
Fatty-acid-CoA ligase (hexanoate transport via vectoral Co-A coupling) | ATP [cytosol] + Coenzyme A [cytosol] + H+ [periplasm] + Hexanoate (n-C6:0) [periplasm] -> AMP [cytosol] + H+ [cytosol] + Hexanoyl-CoA (n-C6:0CoA) [cytosol] + Diphosphate [cytosol] | several | - | WP_011670613.1 | -
Fatty-acid-CoA ligase (octanoate transport via vectoral Co-A coupling) | ATP [cytosol] + Coenzyme A [cytosol] + H+ [periplasm] + Octanoate (n-C8:0) [periplasm] -> AMP [cytosol] + H+ [cytosol] + Octanoyl-CoA (n-C8:0CoA) [cytosol] + Diphosphate [cytosol] | several | - | WP_011670613.1 | -
Fatty-acid-CoA thioesterase (octanoate) | H2O + Octanoyl-CoA (n-C8:0CoA) -> Coenzyme A + H+ + Octanoate (n-C8:0) | cytosol | - | - | -
Glucosamine-1-phosphate N-acetyltransferase | Acetyl-CoA + D-Glucosamine 1-phosphate -> N-Acetyl-D-glucosamine 1-phosphate + Coenzyme A + H+ | cytosol | 2.3.1.157 | WP_002766579.1 or WP_017898442.1 | -
UDP-N-acetylglucosamine diphosphorylase | N-Acetyl-D-glucosamine 1-phosphate + H+ + UTP -> Diphosphate + UDP-N-acetyl-D-glucosamine | cytosol | 2.7.7.23 | WP_002766579.1 or WP_017898442.1 | -
UDP-N-acetylglucosamine 1-carboxyvinyltransferase | Phosphoenolpyruvate + UDP-N-acetyl-D-glucosamine -> Phosphate + UDP-N-acetyl-3-O-(1-carboxyvinyl)-D-glucosamine | cytosol | 2.5.1.7 | WP_011671115.1 | -
UDP-N-acetylenolpyruvoylglucosamine reductase | H+ + Nicotinamide adenine dinucleotide phosphate - reduced + UDP-N-acetyl-3-O-(1-carboxyvinyl)-D-glucosamine -> Nicotinamide adenine dinucleotide phosphate + UDP-N-acetylmuramate | cytosol | 1.3.1.98 | WP_011670976.1 | -
UDP-N-acetylmuramoyl-L-alanine synthetase | L-Alanine + ATP + UDP-N-acetylmuramate -> ADP + H+ + Phosphate + UDP-N-acetylmuramoyl-L-alanine | cytosol | 6.3.2.8 | WP_011670914.1 | -
UDP-N-acetylmuramoyl-L-alanyl-D-glutamate synthetase | ATP + D-Glutamate + UDP-N-acetylmuramoyl-L-alanine -> ADP + H+ + Phosphate + UDP-N-acetylmuramoyl-L-alanyl-D-glutamate | cytosol | 6.3.2.9 | WP_011670694.1 | -
UDP-N-acetylmuramoyl-L-alanyl-D-glutamyl-meso-2,6-diaminopimelate synthetase | Meso-2,6-Diaminoheptanedioate + ATP + UDP-N-acetylmuramoyl-L-alanyl-D-glutamate -> ADP + H+ + Phosphate + UDP-N-acetylmuramoyl-L-alanyl-D-gamma-glutamyl-meso-2,6-diaminopimelate | cytosol | 6.3.2.13 | WP_011670911.1 | -
Alpha-D-glucose cytidylyltransferase | CTP + D-Glucose 1-phosphate + H+ <-> Diphosphate + CDP-glucose | cytosol | 2.7.7.33 | - | -
CDP glucose 4 6 dehydratase | CDP-glucose -> H2O + CDP-4-dehydro-6-deoxy-D-glucose | cytosol | 4.2.1.45 | - | -
CDP 4 dehydro 6 deoxyglucose reductase | H+ + Nicotinamide adenine dinucleotide - reduced + CDP-4-dehydro-6-deoxy-D-glucose -> H2O + Nicotinamide adenine dinucleotide + CDP-4-dehydro-3-6-dideoxy-D-glucose | cytosol | - | - | -
CDP abequose synthase | H+ + Nicotinamide adenine dinucleotide - reduced + CDP-4-dehydro-3-6-dideoxy-D-glucose -> Nicotinamide adenine dinucleotide + CDP-abequose | cytosol | - | - | -
Abequosyl transferase | CDP-abequose + Undecaprenyl diphosphate galactose-rhamnose-mannose -> CDP + H+ + Undecaprenyl diphosphate galactose-rhamnose-mannose-abequose | cytosol | - | - | -
O-antigen Acetyl-Transferase | Acetyl-CoA + Undecaprenyl diphosphate galactose-rhamnose-mannose-abequose -> Coenzyme A + Undecaprenyl diphosphate galactose-rhamnose-mannose-abequose-acetyl | cytosol | - | - | -
Glucose-1-phosphate thymidylyltransferase | DTTP + D-Glucose 1-phosphate + H+ -> DTDPglucose + Diphosphate | cytosol | 2.7.7.24 | WP_011669974.1 | -
DTDPglucose 4,6-dehydratase | DTDPglucose -> DTDP-4-dehydro-6-deoxy-D-glucose + H2O | cytosol | 4.2.1.46 | WP_011669202.1 or WP_011669955.1 or WP_011669973.1 or WP_011670548.1 | -
DTDP-4-dehydrorhamnose 3,5-epimerase | DTDP-4-dehydro-6-deoxy-D-glucose -> DTDP-4-dehydro-6-deoxy-L-mannose | cytosol | 5.1.3.13 | WP_002727916.1 | -
DTDP-4-dehydrorhamnose reductase | DTDP-4-dehydro-6-deoxy-L-mannose + H+ + Nicotinamide adenine dinucleotide phosphate - reduced -> DTDP-L-rhamnose + Nicotinamide adenine dinucleotide phosphate | cytosol | 1.1.1.133 | WP_011669958.1 or WP_011669972.1 | -
Rhamnosyl transferase | DTDP-L-rhamnose + Undecaprenyl diphosphate galactose -> DTDP + H+ + Undecaprenyl diphosphate galactose-rhamnose | cytosol | - | - | -
Mannosyl transferase | GDP-D-mannose + Undecaprenyl diphosphate galactose-rhamnose -> GDP + H+ + Undecaprenyl diphosphate galactose-rhamnose-mannose | cytosol | - | - | -
UTP-glucose-1-phosphate uridylyltransferase (irreversible) | D-Glucose 1-phosphate + H+ + UTP -> Diphosphate + UDPglucose | cytosol | 2.7.7.9 | WP_011671321.1 or WP_017898442.1 | -
UDPglucose 6-dehydrogenase | H2O + 2 Nicotinamide adenine dinucleotide + UDPglucose -> 3 H+ + 2 Nicotinamide adenine dinucleotide - reduced + UDP-D-glucuronate | cytosol | 1.1.1.22 | WP_011670547.1 | -
Glutamine-fructose-6-phosphate transaminase | D-Fructose 6-phosphate + L-Glutamine -> D-Glucosamine 6-phosphate + L-Glutamate | cytosol | 2.6.1.16 | WP_011670991.1 | -
Phosphoglucosamine mutase | D-Glucosamine 1-phosphate <-> D-Glucosamine 6-phosphate | cytosol | 5.4.2.10 | - | -
Glutamate racemase | D-Glutamate <-> L-Glutamate | cytosol | 5.1.1.3 | WP_011669676.1 | -
Mannose-1-phosphate guanylyltransferase (GDP) | GDP + H+ + D-Mannose 1-phosphate -> GDP-D-mannose + Phosphate | cytosol | 2.7.7.22 | WP_011670440.1 | -
GDP-mannose mannosyl hydrolase | GDP-D-mannose + H2O -> GDP + H+ + D-Mannose | cytosol | - | - | -
Myo-inositol 1-phosphatase | H2O + 1D-myo-Inositol 1-phosphate -> Myo-Inositol + Phosphate | cytosol | 3.1.3.25 | WP_002732288.1 or WP_011669942.1 | -
Murein polymerizing transglycosylase | 2 Undecaprenyl-diphospho-N-acetylmuramoyl-(N-acetylglucosamine)-L-ala-D-glu-meso-2,6-diaminopimeloyl-D-ala-D-ala -> 2 H+ + Two linked disacharide pentapeptide murein units (uncrosslinked, middle of chain) + 2 Undecaprenyl diphosphate | extracellular space | - | WP_011669458.1 | -
Murein crosslinking transpeptidase 1A:(A2pm->D-ala) (periplasm) | Two linked disacharide pentapeptide murein units (uncrosslinked, middle of chain) -> D-Alanine + Two disacharide linked murein units, pentapeptide crosslinked tetrapeptide (A2pm->D-ala) (middle of chain) | extracellular space | - | WP_011669458.1 | -
Murein crosslinking transpeptidase 1B:(A2pm->A2pm) (periplasm) | Two linked disacharide pentapeptide murein units (uncrosslinked, middle of chain) -> D-Alanyl-D-alanine + Two disacharide linked murein units, pentapeptide corsslinked tripeptide (A2pm->A2pm) (middle of chain) | extracellular space | - | WP_011669458.1 | -
Murein polymerizing transglycosylase 2 (three linked units) | Two linked disacharide pentapeptide murein units (uncrosslinked, middle of chain) + Undecaprenyl-diphospho-N-acetylmuramoyl-(N-acetylglucosamine)-L-ala-D-glu-meso-2,6-diaminopimeloyl-D-ala-D-ala -> H+ + Three linked disacharide pentapeptide murein units (uncrosslinked, middle of chain) + Undecaprenyl diphosphate | extracellular space | - | WP_011669458.1 | -
Murein crosslinking transpeptidase 1A:(A2pm->D-ala) (periplasm) | Three linked disacharide pentapeptide murein units (uncrosslinked, middle of chain) -> 2 D-Alanine + Three disacharide linked murein units (pentapeptide crosslinked tetrapeptide (A2pm->D-ala) tetrapeptide corsslinked tetrapeptide (A2pm->D-ala)) (middle of chain) | extracellular space | - | WP_011669458.1 | -
Undecaprenyl-diphosphatase (periplasm) | H2O + Undecaprenyl diphosphate -> H+ + Phosphate + Undecaprenyl phosphate | extracellular space | - | WP_011670415.1 | -
Undecaprenyl-diphosphatase | H2O + Undecaprenyl diphosphate -> H+ + Phosphate + Undecaprenyl phosphate | cytosol | - | WP_011670415.1 | -
Undecaprenol-phosphate galactosephosphotransferase | 2 H+ + Undecaprenyl phosphate + UDPgalactose -> UMP + Undecaprenyl diphosphate galactose | cytosol | - | - | -
Undecaprenyl phosphate 4-amino-4-deoxy L-arabinose synthase | Undecaprenyl phosphate + Uridine 5''-diphospho-{beta}-4-deoxy-4-amino-L-arabinose -> Undecaprenyl phosphate-4-amino-4-deoxy-L-arabinose + UDP | cytosol | - | WP_002723163.1 or WP_002727159.1 or WP_011669670.1 | -